Organism: Paralcaligenes ureilyticus. Proteins placed by automatic annotation (unreviewed entries).

Member: dTDP-4-dehydrorhamnose 3,5-epimerase (EC 5.1.3.13). Genes: EDC26_104194 (A0A4R3M6K0)
  dTDP-4-dehydro-6-deoxy-alpha-D-glucose = dTDP-4-dehydro-beta-L-rhamnose [RHEA:16969]
Member: dTDP-4-dehydrorhamnose reductase (EC 1.1.1.133). Genes: EDC26_104195 (A0A4R3MC43)
  dTDP-beta-L-rhamnose + NADP(+) = dTDP-4-dehydro-beta-L-rhamnose + NADPH + H(+) [RHEA:21796]

Pathway: dTDP-L-rhamnose biosynthesis (carbohydrate biosynthesis) in Paralcaligenes ureilyticus.
